L-histidine degradation into L-glutamate in Sphaerisporangium siamense

Class: Amino-acid degradation. Proteins placed by automatic annotation (unreviewed entries).

Sub-pathway: N-formimidoyl-L-glutamate from L-histidine
Step 1 of 3: histidine ammonia-lyase (EC 4.3.1.3). Genes: BJ982_004794 (A0A7W7DC09)
  L-histidine = trans-urocanate + NH4(+) [RHEA:21232]
Step 2 of 3: urocanate hydratase (EC 4.2.1.49). Genes: hutU (BJ982_004678, A0A7W7GC44)
  4-imidazolone-5-propanoate = trans-urocanate + H2O [RHEA:13101]
Step 3 of 3: imidazolonepropionase (EC 3.5.2.7). Genes: hutI (BJ982_004682, A0A7W7DA88)
  4-imidazolone-5-propanoate + H2O = N-formimidoyl-L-glutamate [RHEA:23660]
